Path2Models BMID000000140992: Reactions with no subsystem (part 5 of 6)
Organism: Haliangium ochraceum (strain DSM 14365 / JCM 11303 / SMP-2)
791 reactions and 892 genes.

- a cis-2-enoyl-CoA + H2O <-> a (3R)-3-hydroxyacyl-CoA in the intracellular. MNXR22956_i (EC 4.2.1.17), encoded by MetaCyc_GI43_483_MONOMER or MetaCyc_GI43_1181_MONOMER or MetaCyc_GI43_1193_MONOMER or MetaCyc_GI43_1667_MONOMER or MetaCyc_GI43_3613_MONOMER or MetaCyc_GI43_3802_MONOMER or MetaCyc_GI43_4639_MONOMER or MetaCyc_GI43_4820_MONOMER or MetaCyc_GI43_4923_MONOMER or MetaCyc_GI43_5233_MONOMER or MetaCyc_GI43_5533_MONOMER or MetaCyc_GI43_6519_MONOMER.
- 2 H(+) + AMP + NMNH <-> NADH(2-) + H2O in the intracellular. MNXR9877_i (EC 3.6.1.18, 3.6.1.22, 3.6.1.9), encoded by MetaCyc_GI43_1509_MONOMER or MetaCyc_GI43_2301_MONOMER or MetaCyc_GI43_2302_MONOMER or MetaCyc_GI43_2311_MONOMER or MetaCyc_GI43_4643_MONOMER.
- 2-iminoacetate + C15815 + L-tyrosine zwitterion <-> 4-methyl-5-(2-phosphonatooxyethyl)thiazole(2-) in the intracellular. R07465, encoded by Hoch_4104. KEGG R07465.
- 4-methyl-5-(2-phosphonatooxyethyl)thiazole(2-) <-> C15815 + 1-deoxy-D-xylulose 5-phosphate(2-) + L-tyrosine zwitterion in the intracellular. R07464, encoded by Hoch_4104. KEGG R07464.
- 1-methylthio-xylulose 5-phosphate: C6H11O7PS + 2 H(+) <-> 1-deoxy-D-xylulose 5-phosphate(2-) + methanethiol in the intracellular. RXN-14007, no gene assigned.
- H(+) + acetate + L-methionine zwitterion <-> methanethiol + O-acetyl-L-homoserine zwitterion in the intracellular. O-acetyl-L-homoserine:methanethiol 3-amino-3-carboxypropyltransferase (EC 2.5.1.49, 4.2.99.10), encoded by MetaCyc_GI43_5329_MONOMER. KEGG R00651.
- 2 H(+) + dioxygen + L-tryptophan zwitterion <-> N-formylkynurenine in the intracellular. MNXR37809_i (EC 1.13.11.11, 1.13.11.52), encoded by MetaCyc_GI43_234_MONOMER.
- thioredoxin + 2 oxidized ferredoxin <-> thioredoxin disulfide + 2 reduced ferredoxin in the intracellular. ferredoxin:thioredoxin disulfide oxidoreductase (EC 1.8.7.2), encoded by MetaCyc_GI43_5229_MONOMER. KEGG R09502.
- thioredoxin + a protein-L-methionine-(R)-S-oxide <-> thioredoxin disulfide + H2O + L-methionine zwitterion in the intracellular. MNXR61474_i (EC 1.8.4.12), encoded by MetaCyc_GI43_5274_MONOMER.
- H2O + a protein with N-terminal methionine <-> L-methionine zwitterion + a peptide in the intracellular. MNXR61744_i (EC 3.4.11.18), encoded by MetaCyc_GI43_4010_MONOMER or MetaCyc_GI43_4401_MONOMER.
- H(+) + 2 L-methionine zwitterion <-> S-methyl-L-methionine zwitterion + homocysteine zwitterion in the intracellular. MNXR2930_i (EC 2.1.1.10), encoded by MetaCyc_GI43_1316_MONOMER or MetaCyc_GI43_4821_MONOMER.
- thioredoxin + a protein-L-methionine-(S)-S-oxide <-> thioredoxin disulfide + H2O + L-methionine zwitterion in the intracellular. MNXR63596_i (EC 1.8.4.11), encoded by MetaCyc_GI43_3447_MONOMER or MetaCyc_GI43_4457_MONOMER.
- thioredoxin + ribonucleoside diphosphate <-> thioredoxin disulfide + H2O + 2'-deoxyribonucleoside diphosphate in the intracellular. 2'-Deoxyribonucleoside diphosphate:oxidized-thioredoxin 2'-oxidoreductase (EC 1.17.4.1), encoded by MetaCyc_GI43_5563_MONOMER. KEGG R04294.
- an L-amino acid + a peptide <-> a peptide in the intracellular. MNXR61740_i (EC 3.4.11.10, 3.4.11.24), encoded by MetaCyc_GI43_2147_MONOMER.
- H2O + a O-sialoglycoprotein <-> a peptide in the intracellular. MNXR61809_i (EC 3.4.24.57), encoded by MetaCyc_GI43_6942_MONOMER.
- H2O + protein polypeptide chain <-> an L-amino acid + a peptide in the intracellular. MNXR61741_i (EC 3.4.11.-, 3.4.11.13, 3.4.11.22, 3.4.11.23), encoded by MetaCyc_GI43_5879_MONOMER.
- 5-L-glutamyl amino acid + a peptide <-> a (5-L-glutamyl)-L-peptide + an L-amino acid in the intracellular. MNXR61958_i (EC 2.3.2.2), encoded by MetaCyc_GI43_3519_MONOMER or MetaCyc_GI43_4522_MONOMER or MetaCyc_GI43_1770_MONOMER or MetaCyc_GI43_4937_MONOMER or MetaCyc_GI43_6181_MONOMER.
- H2O + a peptide <-> an L-amino acid + a peptide in the intracellular. MNXR61739_i (EC 3.4.11.1, 3.4.11.14, 3.4.11.16, 3.4.11.9, 3.4.16.5, 3.4.17.1, 3.4.17.18, 3.4.17.19), encoded by MetaCyc_GI43_6742_MONOMER or MetaCyc_GI43_3501_MONOMER or MetaCyc_GI43_5879_MONOMER or MetaCyc_GI43_8_MONOMER or MetaCyc_GI43_157_MONOMER or MetaCyc_GI43_2341_MONOMER.
- dipeptide <-> 2 an L-amino acid in the intracellular. MNXR61750_i (EC 3.4.13.19), encoded by MetaCyc_GI43_4822_MONOMER or MetaCyc_GI43_5881_MONOMER.
- H2O + tripeptide <-> an L-amino acid + dipeptide in the intracellular. MNXR61746_i (EC 3.4.11.4), encoded by MetaCyc_GI43_5525_MONOMER.
- dipeptide <-> a small peptide in the intracellular. MNXR49443_i, encoded by MetaCyc_GI43_1660_MONOMER.
- dipeptide <-> a peptide in the intracellular. MNXR61752_i (EC 3.4.14.1), encoded by MetaCyc_GI43_1660_MONOMER.
- protein polypeptide chain <-> a peptide in the intracellular. MNXR61742_i (EC 3.4.11.15, 3.4.11.20, 3.4.11.21, 3.4.11.3, 3.4.11.6, 3.4.18.1, 3.4.21.-, 3.4.21.1, 3.4.21.10, 3.4.21.100, 3.4.21.102, 3.4.21.103, 3.4.21.106, 3.4.21.107, 3.4.21.108, 3.4.21.109, 3.4.21.112, 3.4.21.117, 3.4.21.118, 3.4.21.12, 3.4.21.19, 3.4.21.2, 3.4.21.20, 3.4.21.25, 3.4.21.26, 3.4.21.3, 3.4.21.34, 3.4.21.35, 3.4.21.36, 3.4.21.37, 3.4.21.39, 3.4.21.4, 3.4.21.48, 3.4.21.49, 3.4.21.50, 3.4.21.53, 3.4.21.57, 3.4.21.59, 3.4.21.61, 3.4.21.62, 3.4.21.63, 3.4.21.64, 3.4.21.65, 3.4.21.66, 3.4.21.67, 3.4.21.70, 3.4.21.71, 3.4.21.76, 3.4.21.78, 3.4.21.79, 3.4.21.80, 3.4.21.81, 3.4.21.82, 3.4.21.90, 3.4.21.91, 3.4.21.92, 3.4.21.93, 3.4.21.94, 3.4.21.96, 3.4.21.97, 3.4.21.99, 3.4.22.1, 3.4.22.10, 3.4.22.15, 3.4.22.16, 3.4.22.2, 3.4.22.25, 3.4.22.27, 3.4.22.3, 3.4.22.30, 3.4.22.31, 3.4.22.32, 3.4.22.33, 3.4.22.34, 3.4.22.35, 3.4.22.37, 3.4.22.38, 3.4.22.39, 3.4.22.41, 3.4.22.42, 3.4.22.43, 3.4.22.44, 3.4.22.46, 3.4.22.47, 3.4.22.48, 3.4.22.50, 3.4.22.51, 3.4.22.52, 3.4.22.6, 3.4.22.67, 3.4.22.7, 3.4.22.8, 3.4.23.1, 3.4.23.12, 3.4.23.16, 3.4.23.18, 3.4.23.19, 3.4.23.2, 3.4.23.20, 3.4.23.21, 3.4.23.22, 3.4.23.23, 3.4.23.24, 3.4.23.25, 3.4.23.26, 3.4.23.28, 3.4.23.29, 3.4.23.3, 3.4.23.30, 3.4.23.31, 3.4.23.32, 3.4.23.34, 3.4.23.40, 3.4.23.41, 3.4.23.42, 3.4.23.44, 3.4.23.47, 3.4.23.49, 3.4.23.5, 3.4.24.1, 3.4.24.11, 3.4.24.12, 3.4.24.15, 3.4.24.17, 3.4.24.18, 3.4.24.20, 3.4.24.21, 3.4.24.22, 3.4.24.23, 3.4.24.24, 3.4.24.25, 3.4.24.26, 3.4.24.27, 3.4.24.28, 3.4.24.29, 3.4.24.30, 3.4.24.31, 3.4.24.33, 3.4.24.34, 3.4.24.35, 3.4.24.36, 3.4.24.37, 3.4.24.38, 3.4.24.39, 3.4.24.40, 3.4.24.41, 3.4.24.42, 3.4.24.43, 3.4.24.44, 3.4.24.45, 3.4.24.46, 3.4.24.47, 3.4.24.48, 3.4.24.49, 3.4.24.50, 3.4.24.51, 3.4.24.52, 3.4.24.53, 3.4.24.54, 3.4.24.6, 3.4.24.60, 3.4.24.61, 3.4.24.62, 3.4.24.63, 3.4.24.65, 3.4.24.66, 3.4.24.67, 3.4.24.69, 3.4.24.72, 3.4.24.73, 3.4.24.74, 3.4.24.78, 3.4.24.81, 3.4.24.83, 3.4.24.85, 3.4.25.1, 5.3.4.1), encoded by MetaCyc_GI43_136_MONOMER or MetaCyc_GI43_6448_MONOMER or MetaCyc_GI43_5023_MONOMER or MetaCyc_GI43_6372_MONOMER or MetaCyc_GI43_5102_MONOMER or MetaCyc_GI43_4829_MONOMER or MetaCyc_GI43_5025_MONOMER or MetaCyc_GI43_5971_MONOMER or MetaCyc_GI43_6764_MONOMER or MetaCyc_GI43_4827_MONOMER or MetaCyc_GI43_6654_MONOMER or MetaCyc_GI43_6693_MONOMER or MetaCyc_GI43_2533_MONOMER.
- H2O + peptidoglycan <-> N-acetylmuramate + a peptide in the intracellular. MNXR61806_i (EC 3.4.24.32, 3.5.1.28), encoded by MetaCyc_GI43_3399_MONOMER or MetaCyc_GI43_5778_MONOMER or MetaCyc_GI43_6461_MONOMER or MetaCyc_GI43_576_MONOMER.
- a mitochondrial preprotein including a mitochondrial targeting sequence <-> a processed mitochondrial protein + a peptide in the intracellular. MNXR61811_i (EC 3.4.24.64), encoded by MetaCyc_GI43_2331_MONOMER.
- a peptide + a protein c-terminal S-farnesyl-L-cysteine <-> a protein S-farnesyl-L-cysteine in the intracellular. MNXR62447_i (EC 3.4.24.84), encoded by MetaCyc_GI43_5586_MONOMER.
- H2O + oligopeptide <-> a peptide + dipeptide in the intracellular. MNXR61756_i (EC 3.4.14.2, 3.4.14.4, 3.4.15.1, 3.4.15.4, 3.4.15.5), encoded by MetaCyc_GI43_6468_MONOMER.
- H2O + a peptide with a leader sequence <-> a leader sequence + a peptide in the intracellular. MNXR61786_i (EC 3.4.21.89), encoded by MetaCyc_GI43_3790_MONOMER.
- H2O + a docosapentaenoyl [acp] <-> all-cis-7,10,13,16,19-docosapentaenoate + holo-[acyl-carrier protein] in the intracellular. MNXR62745_i (EC 3.1.2.14), encoded by MetaCyc_GI43_4354_MONOMER.
- L-cysteine zwitterion + a [ThiI sulfur-carrier protein]-L-cysteine <-> a [ThiI sulfur-carrier protein]-S-sulfanylcysteine + L-alanine zwitterion in the intracellular. MNXR49832_i (EC 2.8.1.7), encoded by MetaCyc_GI43_3299_MONOMER or MetaCyc_GI43_2206_MONOMER or MetaCyc_GI43_2564_MONOMER or MetaCyc_GI43_3744_MONOMER or MetaCyc_GI43_4561_MONOMER.
- a ThiI sulfur-carrier protein + AMP + a thiocarboxy-adenylated-[ThiS-Protein] <-> a [ThiI sulfur-carrier protein]-S-sulfanylcysteine + a carboxy-adenylated-[ThiS sulfur-carrier protein] in the intracellular. MNXR24016_i, no gene assigned.
- H2O + S-(2-hydroxyacyl)glutathione <-> glutathione + 2-hydroxy carboxylate in the intracellular. S-(2-Hydroxyacyl)glutathione hydrolase (EC 3.1.2.6), encoded by MetaCyc_GI43_4142_MONOMER or MetaCyc_GI43_5402_MONOMER or MetaCyc_GI43_5783_MONOMER. KEGG R04090.
- H2O + cis-aconitate(3-) <-> D-threo-isocitrate(3-) in the intracellular. MNXR444_i (EC 4.2.1.3), no gene assigned.
- citrate <-> D-threo-isocitrate(3-) in the intracellular. RXN-14047, encoded by MetaCyc_GI43_6732_MONOMER.
- H(+) + HSO(3)(-) <-> HSO(3)(-) in the intracellular. MNXR23192_i, no gene assigned.
- a polycistronic tRNA precursor <-> a tRNA precursor with a 5' extension and a short 3' extension + a polycistronic tRNA precursor in the intracellular. MNXR24313_i (EC 3.1.26.12), encoded by MetaCyc_GI43_2742_MONOMER.
- a polycistronic tRNA precursor <-> a polycistronic tRNA precursor + a tRNA precursor with a 5' extension and a long 3' trailer in the intracellular. MNXR24306_i (EC 3.1.26.12), encoded by MetaCyc_GI43_2742_MONOMER.
- ATP + DNA <-> ADP + a double stranded DNA with 5'-terminal phosphate + phosphate in the intracellular. MNXR36856_i (EC 3.1.21.3), encoded by MetaCyc_GI43_2811_MONOMER.
- DNA + an alkylated nucleobase <-> an alkylated DNA + H2O in the intracellular. MNXR61738_i (EC 3.2.2.21), encoded by MetaCyc_GI43_2696_MONOMER or MetaCyc_GI43_3514_MONOMER.
- H2O + glycerol 1-phosphodiester <-> H(+) + sn-glycerol 3-phosphate(2-) + a primary alcohol in the intracellular. Glycerophosphodiester glycerophosphohydrolase (EC 3.1.4.46), encoded by MetaCyc_GI43_2754_MONOMER or MetaCyc_GI43_4920_MONOMER or MetaCyc_GI43_5297_MONOMER or MetaCyc_GI43_6666_MONOMER. KEGG R00857.
- a primary alcohol + phosphate <-> phosphate monoester (0) + H2O in the intracellular. phosphate-monoester phosphohydrolase (EC 3.1.3.1, 3.1.3.2), encoded by MetaCyc_GI43_1255_MONOMER or MetaCyc_GI43_5535_MONOMER. KEGG R00626.
- [protein]-disulfide + H2O + a primary alcohol <-> alkyl hydroperoxide + 2 peptidyl-cysteine in the intracellular. MNXR61450_i (EC 1.11.1.15), encoded by MetaCyc_GI43_5424_MONOMER.
- a DNA containing 6-O-methylguanine + peptidyl-cysteine <-> DNA (without 6-O-methylguanine) + a protein-S-methyl-L-cysteine in the intracellular. MNXR61487_i (EC 2.1.1.63), encoded by MetaCyc_GI43_5603_MONOMER.
- sn-glycerol 1-phosphate(2-) + a diacylglycerol prolipoprotein <-> a prolipoprotein + sn-glycerol 3-phosphate(2-) in the intracellular. MNXR63856_i, encoded by MetaCyc_GI43_3840_MONOMER or MetaCyc_GI43_4526_MONOMER.
- phenol + 3'-phosphoadenosine-5'-phosphosulfate <-> aryl sulfate + adenosine 3',5'-bisphosphate in the intracellular. 3'-Phosphoadenylylsulfate:phenol sulfotransferase (EC 2.8.2.1), encoded by Hoch_5094. KEGG R01242.
- H(+) + phenol + sulfate <-> aryl sulfate + H2O in the intracellular. aryl-sulfate sulfohydrolase (EC 3.1.6.1), encoded by MetaCyc_GI43_554_MONOMER or MetaCyc_GI43_1855_MONOMER or MetaCyc_GI43_2073_MONOMER or MetaCyc_GI43_2300_MONOMER or MetaCyc_GI43_2524_MONOMER or MetaCyc_GI43_3705_MONOMER or MetaCyc_GI43_4061_MONOMER or MetaCyc_GI43_4201_MONOMER or MetaCyc_GI43_5606_MONOMER. KEGG R01243.
- H(+) + choline sulfate + adenosine 3',5'-bisphosphate <-> 3'-phosphoadenosine-5'-phosphosulfate + choline in the intracellular. 3'-phosphoadenylyl-sulfate:choline sulfotransferase (EC 2.8.2.6), encoded by Hoch_5094. KEGG R01027.
- H(+) + adenosine 3',5'-bisphosphate + benzenamine sulfate(1-) <-> 3'-phosphoadenosine-5'-phosphosulfate + aniline in the intracellular. 3'-Phosphoadenylyl-sulfate:benzenamine N-sulfotransferase (EC 2.8.2.3), encoded by Hoch_5094. KEGG R01861.
- H2O + adenosine 3',5'-bisphosphate <-> AMP + phosphate in the intracellular. Adenosine 3',5'-bisphosphate 3'-phosphohydrolase (EC 3.1.3.7), encoded by MetaCyc_GI43_5098_MONOMER. KEGG R00188.
- H2O + myristoyl-CoA(4-) <-> H(+) + CoA + myristate in the intracellular. MNXR1986_i (EC 3.1.2.2, 3.1.2.20), encoded by MetaCyc_GI43_211_MONOMER.
- H(+) + ascorbate + L-dehydroascorbate <-> 2 Ascorbate radical in the intracellular. MNXR57496_i (EC 1.11.1.11), no gene assigned.
- 2 H2O + 2 Ascorbate radical <-> 2 H(+) + 2 ascorbate + hydrogen peroxide in the intracellular. MNXR56782_i (EC 1.11.1.11), no gene assigned.
- H(+) + 2 ascorbate + hydrogen peroxide <-> ascorbate + 2 H2O + L-dehydroascorbate in the intracellular. MNXR22154_i (EC 1.11.1.11), no gene assigned.
- H(+) + H2O + L-dehydroascorbate <-> dehydroascorbate (bicyclic form) in the intracellular. MNXR22392_i, no gene assigned.
- H(+) + 2,3-diketogulonate <-> dehydroascorbate (bicyclic form) in the intracellular. MNXR22391_i, no gene assigned.
- 3 H(+) + L-threonate + oxalate(2-) <-> hydrogen peroxide + dehydroascorbate (bicyclic form) in the intracellular. MNXR22393_i, no gene assigned.
- 3 H(+) + cyclic-2,3-O-oxalyl-L-threonate <-> dehydroascorbate (bicyclic form) in the intracellular. MNXR22397_i, no gene assigned.
- isocitrate(3-) <-> citrate in the intracellular. citrate hydroxymutase (EC 4.2.1.3), encoded by Hoch_6684. KEGG R01324.
- 2 H(+) + N(2)-citryl-N(6)-acetyl-N(6)-hydroxylysine + 2 ADP + 2 phosphate <-> citrate + H2O + N(6)-acetyl-N(6)-hydroxy-L-lysine zwitterion + 2 ATP in the intracellular. MNXR62766_i (EC 6.3.2.38), no gene assigned.
- H2O + N(6)-acetyl-N(6)-hydroxy-L-lysine zwitterion + 2 ATP + N(2)-citryl-N(6)-acetyl-N(6)-hydroxylysine <-> 2 H(+) + aerobactin + 2 ADP + 2 phosphate in the intracellular. MNXR62767_i (EC 6.3.2.39), no gene assigned.
- (2S)-2-isopropylmalate(2-) <-> (2R,3S)-3-isopropylmalate(2-) in the intracellular. 3-isopropylmalate dehydratase (EC 4.2.1.33), encoded by Hoch_0166 or Hoch_4481 or Hoch_4482 or MetaCyc_GI43_4515_MONOMER. KEGG R10170.
- trehalose-cis-keto-mono-mycolate + phosphate <-> 6-O-cis-keto-mycolyl-trehalose-6-phosphate + H2O in the intracellular. MNXR24435_i (EC 3.1.3.12), encoded by MetaCyc_GI43_5248_MONOMER.
- alpha,alpha'-trehalose 6-mycolate + phosphate <-> 6-O-mycolyl-trehalose-6-phosphate + H2O in the intracellular. MNXR24432_i (EC 3.1.3.12), encoded by MetaCyc_GI43_5248_MONOMER.
- an AP(apurinic or apyrimidinic) site created by glycosylic bond cleavage <-> a damaged DNA (purine or pyrimidine) in the intracellular. MNXR24139_i (EC 3.2.2.23), encoded by MetaCyc_GI43_6940_MONOMER.
- H(+) + ADP + a protein-L-tyrosine phosphate <-> ATP + a [protein]-L-tyrosine in the intracellular. MNXR19561_i (EC 2.7.10.1, 2.7.10.2), encoded by MetaCyc_GI43_82_MONOMER.
- H2O + a protein-L-tyrosine phosphate <-> a [protein]-L-tyrosine + phosphate in the intracellular. MNXR20666_i (EC 3.1.3.48), encoded by MetaCyc_GI43_3609_MONOMER.
- trehalose-trans-keto-mono-mycolate + phosphate <-> 6-O-trans-keto-mycolyl-trehalose-6-phosphate + H2O in the intracellular. MNXR24436_i (EC 3.1.3.12), encoded by MetaCyc_GI43_5248_MONOMER.
- H(+) + CoA + 3-hydroxy-2-isobutyrate <-> 3-hydroxy-2-methylpropanoyl-CoA(4-) + H2O in the intracellular. 3-Hydroxy-2-methylpropanoyl-CoA hydrolase (EC 3.1.2.4), encoded by MetaCyc_GI43_3613_MONOMER. KEGG R03352.
- H2O + methylacrylyl-CoA <-> 3-hydroxy-2-methylpropanoyl-CoA(4-) in the intracellular. MNXR62029_i (EC 4.2.1.17), encoded by MetaCyc_GI43_483_MONOMER or MetaCyc_GI43_1181_MONOMER or MetaCyc_GI43_1193_MONOMER or MetaCyc_GI43_1667_MONOMER or MetaCyc_GI43_3613_MONOMER or MetaCyc_GI43_3802_MONOMER or MetaCyc_GI43_4639_MONOMER or MetaCyc_GI43_4820_MONOMER or MetaCyc_GI43_4923_MONOMER or MetaCyc_GI43_5233_MONOMER or MetaCyc_GI43_5533_MONOMER or MetaCyc_GI43_6519_MONOMER.
- trehalose-cis-methoxy-mono-mycolate + phosphate <-> 6-O-cis-methoxy-mycolyl-trehalose-6-phosphate + H2O in the intracellular. MNXR24433_i (EC 3.1.3.12), encoded by MetaCyc_GI43_5248_MONOMER.
- H(+) + H2O + guanidine + (S)-1-pyrroline-5-carboxylate <-> H(+) + N(omega)-hydroxyarginine in the intracellular. MNXR9565_i (EC 1.14.11.34), no gene assigned.
- trehalose-trans-methoxy-mono-mycolate + phosphate <-> 6-O-trans-methoxy-mycolyl-trehalose-6-phosphate + H2O in the intracellular. MNXR24434_i (EC 3.1.3.12), encoded by MetaCyc_GI43_5248_MONOMER.
- H(+) + N-acetylmuramoyl-L-alanyl-D-glutamyl-L-lysyl-D-alanine-diphosphoundecaprenyl-N-acetylglucosamine + UDP <-> N-acetylmuramoyl-L-alanyl-γ-D-glutamyl-L-lysyl- D-alanyl-diphosphoundecaprenol + UDP-N-acetyl-alpha-D-glucosamine(2-) in the intracellular. MNXR62354_i (EC 2.4.1.227), encoded by MetaCyc_GI43_5334_MONOMER.
- ditrans,octacis-undecaprenyl phosphate + UDP-N-acetylmuramoyl-L-alanyl-γ-D-glutamyl-L-lysyl-D-alanine <-> N-acetylmuramoyl-L-alanyl-γ-D-glutamyl-L-lysyl- D-alanyl-diphosphoundecaprenol + UMP(2-) in the intracellular. MNXR37391_i (EC 2.7.8.13), encoded by MetaCyc_GI43_1967_MONOMER.
- UDP-N-acetylmuramoyl-L-alanyl-gamma-D-glutamyl-L-lysyl-D-alanyl-D-alanine(3-) + ditrans,octacis-undecaprenyl phosphate <-> undecaprenyldiphosphonato-N-acetylmuramoyl-L-alanyl-D-gamma-glutamyl-L-lysyl-D-alanyl-D-alanine + UMP(2-) in the intracellular. MNXR36198_i (EC 2.7.8.13), encoded by MetaCyc_GI43_1967_MONOMER.
- UMP(2-) + α-D-galactosyl-diphosphoundecaprenol <-> ditrans,octacis-undecaprenyl phosphate + UDP-alpha-D-galactose in the intracellular. MNXR61617_i (EC 2.7.8.6), encoded by MetaCyc_GI43_5298_MONOMER.
- UMP(2-) + H2O <-> uridine + phosphate in the intracellular. RXN-14025, no gene assigned.
- UDP-N-acetylmuramoyl-L-alanyl-D-glutamyl-6-carboxy-L-lysyl-D-alanyl-D-alanine + trans,octacis-decaprenyl phosphate <-> N-acetylmuramoyl-pentapeptide-diphospho-decaprenol + UMP(2-) in the intracellular. MNXR62269_i (EC 2.7.8.-), encoded by MetaCyc_GI43_1967_MONOMER.
- H(+) + N-acetylglucosamine--N-acetylmuramyl-(pentapeptide) pyrophosphoryl-decaprenol + UDP <-> N-acetylmuramoyl-pentapeptide-diphospho-decaprenol + UDP-N-acetyl-alpha-D-glucosamine(2-) in the intracellular. MNXR62270_i (EC 2.4.1.227), encoded by MetaCyc_GI43_5334_MONOMER.
- H(+) + serine zwitterion + phosphate <-> H(+) + O-phosphonatooxyserine(2-) + H2O in the intracellular. MNXR56429_i (EC 3.1.3.3), encoded by MetaCyc_GI43_3310_MONOMER.
- limit dextrin <-> a limit dextrin with short branches in the intracellular. MNXR63669_i (EC 2.4.1.25), encoded by MetaCyc_GI43_4173_MONOMER or MetaCyc_GI43_1943_MONOMER.
- beta-D-glucose + a debranched limit dextrin <-> a limit dextrin with short branches + H2O in the intracellular. MNXR19762_i (EC 3.2.1.33), no gene assigned.
- H(+) + D-xylulose 5-phosphate(2-) + ADP <-> ATP + D-xylulose in the intracellular. MNXR5372_i (EC 2.7.1.17), encoded by MetaCyc_GI43_4579_MONOMER.
- aldehydo-D-xylose <-> D-xylulose in the intracellular. MNXR32942_i (EC 5.3.1.5), encoded by MetaCyc_GI43_2371_MONOMER.
- H2O + 3-trans,5-cis-tetradecadienoyl-CoA <-> H(+) + CoA + 3-trans,5-cis-tetradecadienoate in the intracellular. MNXR63918_i (EC 3.1.2.-), no gene assigned.
- 3-trans,5-cis-tetradecadienoyl-CoA <-> 2-trans,5-cis-tetradecadienoyl-CoA in the intracellular. MNXR63919_i, no gene assigned.
- H2O + 2-trans,5-cis-tetradecadienoyl-CoA <-> 3-hydroxy-5-cis-tetradecenoyl-CoA in the intracellular. MNXR24269_i, encoded by MetaCyc_GI43_483_MONOMER or MetaCyc_GI43_1181_MONOMER or MetaCyc_GI43_1193_MONOMER or MetaCyc_GI43_1667_MONOMER or MetaCyc_GI43_3613_MONOMER or MetaCyc_GI43_3802_MONOMER or MetaCyc_GI43_4639_MONOMER or MetaCyc_GI43_4820_MONOMER or MetaCyc_GI43_4923_MONOMER or MetaCyc_GI43_5233_MONOMER or MetaCyc_GI43_5533_MONOMER or MetaCyc_GI43_6519_MONOMER.
- H2O + (24E)-3alpha,7alpha,12alpha-trihydroxy-5beta-cholest-24-en-26-oyl-CoA <-> (24R,25R)-3α,7α,12α,24-tetrahydroxy-5β-cholestanoyl CoA in the intracellular. MNXR58306_i (EC 4.2.1.107), encoded by MetaCyc_GI43_4232_MONOMER.
- a cis-Δ3-decenoyl-[acp] <-> a trans-Δ2-decenoyl-[acp] in the intracellular. MNXR20037_i (EC 5.3.3.14), no gene assigned.
- H(+) + a kanamycin-3-phosphate + ADP <-> kanamycins + ATP in the intracellular. MNXR20475_i (EC 2.7.1.95), encoded by MetaCyc_GI43_1665_MONOMER or MetaCyc_GI43_2076_MONOMER or MetaCyc_GI43_2181_MONOMER or MetaCyc_GI43_5853_MONOMER.
- H2O + 4-coumaroyl-CoA <-> 3-(4-hydroxyphenyl)-3-hydroxy-propionyl-CoA in the intracellular. MNXR21330_i (EC 4.2.1.17), encoded by MetaCyc_GI43_483_MONOMER or MetaCyc_GI43_1181_MONOMER or MetaCyc_GI43_1193_MONOMER or MetaCyc_GI43_1667_MONOMER or MetaCyc_GI43_3613_MONOMER or MetaCyc_GI43_3802_MONOMER or MetaCyc_GI43_4639_MONOMER or MetaCyc_GI43_4820_MONOMER or MetaCyc_GI43_4923_MONOMER or MetaCyc_GI43_5233_MONOMER or MetaCyc_GI43_5533_MONOMER or MetaCyc_GI43_6519_MONOMER.
- a 1,6-β-D-glucan + H2O <-> a (1→6)-β-linked oligosaccharide in the intracellular. MNXR61723_i (EC 3.2.1.75), encoded by MetaCyc_GI43_6295_MONOMER.
- starch + H2O <-> glucose + beta-maltose in the intracellular. MNXR61672_i (EC 3.2.1.1), encoded by MetaCyc_GI43_101_MONOMER or MetaCyc_GI43_2495_MONOMER or MetaCyc_GI43_2637_MONOMER or MetaCyc_GI43_2684_MONOMER or MetaCyc_GI43_4171_MONOMER or MetaCyc_GI43_4321_MONOMER or MetaCyc_GI43_5197_MONOMER.
- beta-D-glucose + alpha-maltotetraose <-> alpha-maltotriose + beta-maltose in the intracellular. MNXR39730_i (EC 2.4.1.25), encoded by MetaCyc_GI43_4173_MONOMER or MetaCyc_GI43_1943_MONOMER.
- linear maltodextrin + alpha-D-glucose <-> linear maltodextrin + beta-maltose in the intracellular. MNXR62566_i (EC 2.4.1.25), encoded by MetaCyc_GI43_4173_MONOMER or MetaCyc_GI43_1943_MONOMER.
- linear maltodextrin <-> a maltooligosyl-trehalose in the intracellular. MNXR61837_i (EC 5.4.99.15), encoded by MetaCyc_GI43_4596_MONOMER.
- alpha,alpha-trehalose + linear maltodextrin <-> a maltooligosyl-trehalose in the intracellular. MNXR61690_i (EC 3.2.1.141), encoded by MetaCyc_GI43_101_MONOMER or MetaCyc_GI43_2495_MONOMER or MetaCyc_GI43_2637_MONOMER or MetaCyc_GI43_2684_MONOMER or MetaCyc_GI43_4171_MONOMER or MetaCyc_GI43_4321_MONOMER or MetaCyc_GI43_4595_MONOMER or MetaCyc_GI43_5197_MONOMER.
- H2O + glycogen <-> linear maltodextrin in the intracellular. MNXR63227_i (EC 3.2.1.68), encoded by MetaCyc_GI43_101_MONOMER.
- starch + H2O <-> D-glucopyranose + linear maltodextrin + beta-maltose in the intracellular. MNXR62565_i (EC 3.2.1.-), encoded by MetaCyc_GI43_101_MONOMER or MetaCyc_GI43_2495_MONOMER or MetaCyc_GI43_2637_MONOMER or MetaCyc_GI43_2684_MONOMER or MetaCyc_GI43_4171_MONOMER or MetaCyc_GI43_4321_MONOMER or MetaCyc_GI43_5197_MONOMER.
- linear maltodextrin + phosphate <-> linear maltodextrin + alpha-D-glucose 1-phosphate(2-) in the intracellular. 1,4-alpha-D-Glucan:orthophosphate alpha-D-glucosyltransferase (EC 2.4.1.1), encoded by MetaCyc_GI43_237_MONOMER. KEGG R01821, R06050.
- H2O + alpha-D-glucose 1-phosphate(2-) <-> D-glucopyranose + phosphate in the intracellular. D-Glucose-1-phosphate phosphohydrolase (EC 3.1.3.10), no gene assigned. KEGG R00304.
- alpha-maltotriose + glucan <-> D-glucopyranose + glucan in the intracellular. MNXR62592_i (EC 2.4.1.25), encoded by MetaCyc_GI43_4173_MONOMER or MetaCyc_GI43_1943_MONOMER.
- D-glucopyranose <-> keto-D-fructose in the intracellular. MNXR61962_i (EC 5.3.1.5), encoded by MetaCyc_GI43_2371_MONOMER.
- H(+) + UDP + alpha,alpha-trehalose <-> D-glucopyranose + UDP-D-glucose(2-) in the intracellular. MNXR63785_i, encoded by MetaCyc_GI43_4127_MONOMER.
- beta-D-glucose 1-phosphate(2-) <-> alpha-D-glucose 1-phosphate(2-) in the intracellular. MNXR37313_i, no gene assigned.
- alpha,alpha-trehalose + phosphate <-> alpha-D-glucose 1-phosphate(2-) + alpha-D-glucose in the intracellular. alpha,alpha-trehalose:phosphate alpha-D-glucosyltransferase (EC 2.4.1.231), encoded by MetaCyc_GI43_4127_MONOMER. KEGG R07265.
- alpha-D-glucose <-> glycogen in the intracellular. MNXR61970_i (EC 2.4.1.18), encoded by MetaCyc_GI43_4126_MONOMER.
- limit dextrin + alpha-D-glucose 1-phosphate(2-) <-> glycogen + phosphate in the intracellular. MNXR61973_i (EC 2.4.1.1), encoded by MetaCyc_GI43_237_MONOMER.
- alpha-maltotetraose + alpha-D-glucose 1-phosphate(2-) <-> glycogen + phosphate in the intracellular. MNXR37145_i (EC 2.4.1.1), encoded by MetaCyc_GI43_237_MONOMER.
- a long-linear glucan + alpha-D-glucose <-> a short glucan in the intracellular. MNXR22483_i (EC 2.4.1.25), encoded by MetaCyc_GI43_4173_MONOMER or MetaCyc_GI43_1943_MONOMER.
- H2O + a long-linear glucan <-> a short glucan in the intracellular. MNXR22480_i (EC 3.2.1.1), encoded by MetaCyc_GI43_101_MONOMER or MetaCyc_GI43_2495_MONOMER or MetaCyc_GI43_2637_MONOMER or MetaCyc_GI43_2684_MONOMER or MetaCyc_GI43_4171_MONOMER or MetaCyc_GI43_4321_MONOMER or MetaCyc_GI43_5197_MONOMER.
- ADP + alpha-D-glucose <-> ADP-D-glucose + alpha-D-glucose in the intracellular. MNXR61972_i (EC 2.4.1.21), encoded by MetaCyc_GI43_6230_MONOMER.
- H2O + alpha-D-glucose <-> alpha-maltohexaose + alpha-D-glucose in the intracellular. MNXR61734_i (EC 3.2.1.1, 3.2.1.98), encoded by MetaCyc_GI43_101_MONOMER or MetaCyc_GI43_2495_MONOMER or MetaCyc_GI43_2637_MONOMER or MetaCyc_GI43_2684_MONOMER or MetaCyc_GI43_4171_MONOMER or MetaCyc_GI43_4321_MONOMER or MetaCyc_GI43_5197_MONOMER.
- H2O + alpha-D-glucose <-> alpha-maltopentaose + alpha-D-glucose in the intracellular. MNXR61869_i (EC 3.2.1.1), encoded by MetaCyc_GI43_101_MONOMER or MetaCyc_GI43_2495_MONOMER or MetaCyc_GI43_2637_MONOMER or MetaCyc_GI43_2684_MONOMER or MetaCyc_GI43_4171_MONOMER or MetaCyc_GI43_4321_MONOMER or MetaCyc_GI43_5197_MONOMER.
- H2O + alpha-maltotriose <-> beta-maltose + alpha-D-glucose in the intracellular. MNXR39720_i (EC 3.2.1.20), no gene assigned.
- beta-D-glucose + alpha-maltoheptaose <-> alpha-maltohexaose + beta-maltose in the intracellular. MNXR39733_i, encoded by MetaCyc_GI43_4173_MONOMER.
- alpha,alpha-trehalose <-> beta-maltose in the intracellular. MNXR36980_i (EC 5.4.99.16), encoded by MetaCyc_GI43_4127_MONOMER.
- H2O + nigerose <-> 2 alpha-D-glucose in the intracellular. MNXR14470_i (EC 3.2.1.-, 3.2.1.20, 3.2.1.3), encoded by MetaCyc_GI43_1262_MONOMER or MetaCyc_GI43_2084_MONOMER or MetaCyc_GI43_3196_MONOMER or MetaCyc_GI43_6127_MONOMER.
- phosphate + alpha-D-glucose <-> alpha-D-glucose 1-phosphate(2-) + alpha-D-glucose in the intracellular. MNXR63885_i (EC 2.4.1.1), encoded by MetaCyc_GI43_237_MONOMER.
- a long-linear glucan + phosphate <-> a long-linear glucan + alpha-D-glucose 1-phosphate(2-) in the intracellular. MNXR37629_i (EC 2.4.1.1), encoded by MetaCyc_GI43_237_MONOMER.
- a linear malto-oligosaccharide + phosphate <-> a linear malto-oligosaccharide + alpha-D-glucose 1-phosphate(2-) in the intracellular. MNXR37560_i (EC 2.4.1.1), encoded by MetaCyc_GI43_237_MONOMER.
- alpha-D-glucose 1-phosphate(2-) <-> a debranched limit dextrin + phosphate in the intracellular. MNXR37839_i (EC 2.4.1.1), encoded by MetaCyc_GI43_237_MONOMER.
- H2O + limit dextrin <-> alpha-maltotetraose + a debranched limit dextrin in the intracellular. MNXR63884_i (EC 3.2.1.33), encoded by MetaCyc_GI43_4475_MONOMER or MetaCyc_GI43_6174_MONOMER.
- alpha-maltotriose + alpha-D-glucose 1-phosphate(2-) <-> alpha-maltotetraose + phosphate in the intracellular. MNXR39737_i (EC 2.4.1.1), encoded by MetaCyc_GI43_237_MONOMER.
- a tRNA pseudouridine38-40 <-> a tRNA uridine38-40 in the intracellular. MNXR48354_i (EC 5.4.99.12), encoded by MetaCyc_GI43_3872_MONOMER or MetaCyc_GI43_4684_MONOMER or MetaCyc_GI43_5182_MONOMER.
- starch + H2O <-> a large-branched glucan in the intracellular. MNXR22478_i (EC 3.2.1.1), encoded by MetaCyc_GI43_101_MONOMER or MetaCyc_GI43_2495_MONOMER or MetaCyc_GI43_2637_MONOMER or MetaCyc_GI43_2684_MONOMER or MetaCyc_GI43_4171_MONOMER or MetaCyc_GI43_4321_MONOMER or MetaCyc_GI43_5197_MONOMER.
- a (R)-3-hydroxycerotoyl-[acp] <-> a trans-hexacos-2-enoyl-[acp] + H2O in the intracellular. MNXR20822_i (EC 2.3.1.-), no gene assigned.
- beta-lactam + H2O <-> a substituted β-amino acid in the intracellular. beta-Lactamhydrolase (EC 3.5.2.6), encoded by MetaCyc_GI43_346_MONOMER or MetaCyc_GI43_449_MONOMER or MetaCyc_GI43_522_MONOMER or MetaCyc_GI43_560_MONOMER or MetaCyc_GI43_1183_MONOMER or MetaCyc_GI43_1528_MONOMER or MetaCyc_GI43_2354_MONOMER or MetaCyc_GI43_2367_MONOMER or MetaCyc_GI43_3658_MONOMER or MetaCyc_GI43_3825_MONOMER or MetaCyc_GI43_3856_MONOMER or MetaCyc_GI43_4166_MONOMER or MetaCyc_GI43_4261_MONOMER or MetaCyc_GI43_4262_MONOMER or MetaCyc_GI43_4572_MONOMER or MetaCyc_GI43_5411_MONOMER or MetaCyc_GI43_5774_MONOMER or MetaCyc_GI43_5816_MONOMER or MetaCyc_GI43_6386_MONOMER or MetaCyc_GI43_6387_MONOMER or MetaCyc_GI43_6405_MONOMER or MetaCyc_GI43_6827_MONOMER or MetaCyc_GI43_6189_MONOMER. KEGG R03743.